Organism: Algoriphagus boritolerans DSM 17298 = JCM 18970. Proteins placed by automatic annotation (unreviewed entries).

Sub-pathway: L-glutamate from L-proline
Step 2 of 2: L-glutamate gamma-semialdehyde dehydrogenase (EC 1.2.1.88). Genes: SAMN03080598_01393 (A0A1H5UVN6)
  L-glutamate 5-semialdehyde + NAD(+) + H2O = L-glutamate + NADH + 2 H(+) [RHEA:30235]

Pathway: L-proline degradation into L-glutamate (amino-acid degradation) in Algoriphagus boritolerans DSM 17298 = JCM 18970.
